Lipid metabolism > fatty acid biosynthesis > citrate shuttle > ATP-dependent citrate lyase heterodimer > alpha chain
Brassica napus, MapMan bin assignment (PLAZA 5.0)

Identifier: 5.1.1.2.1
Parent bin: Lipid metabolism > fatty acid biosynthesis > citrate shuttle > ATP-dependent citrate lyase heterodimer

Genes assigned to this bin (9):
- C09p21320
- C08p13910
- A08p34590
- A08p34580
- A08p33810
- C08p12750
- C08p12850
- A09p17220
- C08p12790
